# Ether lipid metabolism - Pipistrellus kuhlii (Kuhl's pipistrelle)
KEGG pathway pkl00565
Organism: Pipistrellus kuhlii (Kuhl's pipistrelle) (Eukaryotes > Animals > Mammals > Chiroptera)
Derived from the reference map by orthology, which does not show that the pathway is active here.
Class: Metabolism > Lipid metabolism

[Sulfoglycolipids biosynthesis, ceramide/1-alkyl-2-acylglycerol => sulfatide/seminolipid (module M00067, complete in this genome)]
1. N-Acylsphingosine => Galactosylceramide. UDP-alpha-D-galactose + N-Acylsphingosine <=> UDP + Galactosylceramide (R01500, EC 2.4.1.47). Catalysed by ceramide galactosyltransferase: UGT8 (118726050).
2. Galactosylceramide => Sulfatide. 3'-Phosphoadenylyl sulfate + Galactosylceramide <=> Adenosine 3',5'-bisphosphate + Sulfatide (R04017, EC 2.8.2.11). Catalysed by galactosylceramide sulfotransferase: GAL3ST1 (118725268).
3. New starting compound: 1-Alkyl-2-acylglycerol => Galactosyl-1-alkyl-2-acylglycerol. 1-Alkyl-2-acylglycerol + UDP-alpha-D-galactose <=> Galactosyl-1-alkyl-2-acylglycerol + UDP (R10804, EC 2.4.1.47). Catalysed by ceramide galactosyltransferase: UGT8.
4. Galactosyl-1-alkyl-2-acylglycerol => Seminolipid. 3'-Phosphoadenylyl sulfate + Galactosyl-1-alkyl-2-acylglycerol <=> Adenosine 3',5'-bisphosphate + Seminolipid (R10805, EC 2.8.2.11). Catalysed by galactosylceramide sulfotransferase: GAL3ST1.

[Further reactions]
  1-(1-Alkenyl)-sn-glycero-3-phosphocholine => sn-Glycero-3-phosphocholine. 1-(1-Alkenyl)-sn-glycero-3-phosphocholine + H2O <=> Aldehyde + sn-Glycero-3-phosphocholine (R02745, EC 3.3.2.2). Catalysed by alkenylglycerophosphocholine hydrolase: TMEM86A (118713247), 118715920, 118715921.
  sn-Glycero-3-phosphoethanolamine => 1-(1-Alkenyl)-sn-glycero-3-phosphoethanolamine. 1-(1-Alkenyl)-sn-glycero-3-phosphoethanolamine + H2O <=> Aldehyde + sn-Glycero-3-phosphoethanolamine (R03415, EC 3.3.2.2). Catalysed by alkenylglycerophosphocholine hydrolase: TMEM86A, 118715920, 118715921.
  1-(1-Alkenyl)-sn-glycero-3-phosphoethanolamine => O-1-Alk-1-enyl-2-acyl-sn-glycero-3-phosphoethanolamine. Acyl-CoA + 1-(1-Alkenyl)-sn-glycero-3-phosphoethanolamine <=> CoA + O-1-Alk-1-enyl-2-acyl-sn-glycero-3-phosphoethanolamine (R04413, EC 2.3.1.121). Catalysed by lysophospholipid acyltransferase: LPCAT4 (118724170).
  O-1-Alk-1-enyl-2-acyl-sn-glycero-3-phosphoethanolamine => 1-(1-Alkenyl)-sn-glycero-3-phosphoethanolamine. O-1-Alk-1-enyl-2-acyl-sn-glycero-3-phosphoethanolamine + H2O <=> 1-(1-Alkenyl)-sn-glycero-3-phosphoethanolamine + Carboxylate (R07379, EC 3.1.1.4). Catalysed by secretory phospholipase A2: PLA2G12A (118702779), 118703690, PLA2G12B (118718881), PLA2G2E (118723269), PLA2G2A (118723270), PLA2G5 (118723682), PLA2G2F (118723950), PLA2G2D (118723952), PLA2G2C (118724255), PLA2G3 (118725261), PLA2G1B (118725630); phospholipase B1, membrane-associated: PLB1 (118717164); cytosolic phospholipase A2: PLA2G4A (118721326), PLA2G4F (118723092), PLA2G4D (118723138), PLA2G4E (118723168), PLA2G4B (118723173); calcium-independent phospholipase A2: PLA2G6 (118729863); HRAS-like suppressor 3: 118704694, 118707301, 118707302.
  1-(1-Alkenyl)-sn-glycero-3-phosphoethanolamine => 1-(1-Alkenyl)-sn-glycerol. 1-(1-Alkenyl)-sn-glycero-3-phosphoethanolamine + H2O <=> 1-(1-Alkenyl)-sn-glycerol + Ethanolamine phosphate (R07380, EC 3.1.4.-). Catalysed by ectonucleotide pyrophosphatase/phosphodiesterase family member 6: ENPP6 (118730291).
  1-(1-Alkenyl)-sn-glycero-3-phosphoethanolamine => 1-(1-Alkenyl)-sn-glycero-3-phosphate. 1-(1-Alkenyl)-sn-glycero-3-phosphoethanolamine + H2O <=> 1-(1-Alkenyl)-sn-glycero-3-phosphate + Ethanolamine (R07388, EC 3.1.4.39). Catalysed by ectonucleotide pyrophosphatase/phosphodiesterase family member 2: ENPP2 (118718239); lysophospholipase D: GDPD3 (118704892), GDPD1 (118726544).
  O-1-Alk-1-enyl-2-acyl-sn-glycero-3-phosphoethanolamine <=> 1-Alkenyl-2-acylglycerol. O-1-Alk-1-enyl-2-acyl-sn-glycero-3-phosphoethanolamine + CMP <=> 1-Alkenyl-2-acylglycerol + CDP-ethanolamine (R07384, EC 2.7.8.1). Catalysed by ethanolaminephosphotransferase: SELENOI (118717220); choline/ethanolamine phosphotransferase: CEPT1 (118727497).
  O-1-Alk-1-enyl-2-acyl-sn-glycero-3-phosphoethanolamine => 2-Acyl-1-(1-alkenyl)-sn-glycero-3-phosphate. O-1-Alk-1-enyl-2-acyl-sn-glycero-3-phosphoethanolamine + H2O <=> 2-Acyl-1-(1-alkenyl)-sn-glycero-3-phosphate + Ethanolamine (R07385, EC 3.1.4.4). Catalysed by phospholipase D1/2: PLD1 (118722696), PLD2 (118727000); phospholipase D3/4: PLD3 (118702382), PLD4 (118714853).
  1-Alkyl-2-acetyl-sn-glycerol => 2-Acetyl-1-alkyl-sn-glycero-3-phosphocholine. CDP-choline + 1-Alkyl-2-acetyl-sn-glycerol <=> CMP + 2-Acetyl-1-alkyl-sn-glycero-3-phosphocholine (R04321, EC 2.7.8.2). Catalysed by diacylglycerol cholinephosphotransferase: CHPT1 (118730824); choline/ethanolamine phosphotransferase: CEPT1.
  2-Acetyl-1-alkyl-sn-glycero-3-phosphocholine => 1-Organyl-2-lyso-sn-glycero-3-phosphocholine. 2-Acetyl-1-alkyl-sn-glycero-3-phosphocholine + H2O <=> 1-Organyl-2-lyso-sn-glycero-3-phosphocholine + Acetate (R04452, EC 3.1.1.47). Catalysed by platelet-activating factor acetylhydrolase: PLA2G7 (118705040), PAFAH2 (118723194); platelet-activating factor acetylhydrolase IB subunit alpha: PAFAH1B1 (118702506); platelet-activating factor acetylhydrolase IB subunit beta/gamma: PAFAH1B3 (118702327), PAFAH1B2 (118712838).
  1-Organyl-2-lyso-sn-glycero-3-phosphocholine => 2-Acetyl-1-alkyl-sn-glycero-3-phosphocholine. Acetyl-CoA + 1-Organyl-2-lyso-sn-glycero-3-phosphocholine <=> CoA + 2-Acetyl-1-alkyl-sn-glycero-3-phosphocholine (R03437, EC 2.3.1.67). Catalysed by lysophosphatidylcholine acyltransferase / lyso-PAF acetyltransferase: LPCAT1 (118702998), LPCAT2 (118720618), 118724106; lysophospholipid acyltransferase: LPCAT4.
  1-Organyl-2-lyso-sn-glycero-3-phosphocholine => 1-Radyl-2-acyl-sn-glycero-3-phosphocholine. Acyl-CoA + 1-Organyl-2-lyso-sn-glycero-3-phosphocholine <=> CoA + 1-Radyl-2-acyl-sn-glycero-3-phosphocholine (R03438, EC 2.3.1.23). Catalysed by lysophosphatidylcholine acyltransferase / lyso-PAF acetyltransferase: LPCAT1, LPCAT2, 118724106.
  1-Radyl-2-acyl-sn-glycero-3-phosphocholine => 1-Organyl-2-lyso-sn-glycero-3-phosphocholine. 1-Radyl-2-acyl-sn-glycero-3-phosphocholine + H2O <=> 1-Organyl-2-lyso-sn-glycero-3-phosphocholine + Carboxylate (R07387, EC 3.1.1.4). Catalysed by secretory phospholipase A2: PLA2G12A, 118703690, PLA2G12B, PLA2G2E, PLA2G2A, PLA2G5, PLA2G2F, PLA2G2D, PLA2G2C, PLA2G3, PLA2G1B; phospholipase B1, membrane-associated: PLB1; cytosolic phospholipase A2: PLA2G4A, PLA2G4F, PLA2G4D, PLA2G4E, PLA2G4B; calcium-independent phospholipase A2: PLA2G6; HRAS-like suppressor 3: 118704694, 118707301, 118707302.
  2-Acyl-1-alkyl-sn-glycero-3-phosphate => 1-Alkyl-2-acylglycerol. 2-Acyl-1-alkyl-sn-glycero-3-phosphate + H2O <=> 1-Alkyl-2-acylglycerol + Orthophosphate (R04162, EC 3.1.3.4). Catalysed by phospholipid phosphatase: PLPP1 (118702798), PLPP2 (118710854), PLPP3 (118724935).
  1-Alkyl-2-acylglycerol => 1-Alkyl-2-acylglycerophosphoethanolamine. CDP-ethanolamine + 1-Alkyl-2-acylglycerol <=> CMP + 1-Alkyl-2-acylglycerophosphoethanolamine (R06364, EC 2.7.8.1). Catalysed by ethanolaminephosphotransferase: SELENOI; choline/ethanolamine phosphotransferase: CEPT1.
  1-Alkyl-2-acylglycerophosphoethanolamine => O-1-Alk-1-enyl-2-acyl-sn-glycero-3-phosphoethanolamine. 1-Alkyl-2-acylglycerophosphoethanolamine + 2 Ferrocytochrome b5 + Oxygen + 2 H+ <=> O-1-Alk-1-enyl-2-acyl-sn-glycero-3-phosphoethanolamine + 2 Ferricytochrome b5 + 2 H2O (R04571, EC 1.14.19.77). Catalysed by plasmanylethanolamine desaturase: PEDS1 (118707452).
  1-Alkyl-2-acylglycerol => 1-Radyl-2-acyl-sn-glycero-3-phosphocholine. 1-Alkyl-2-acylglycerol + CDP-choline <=> 1-Radyl-2-acyl-sn-glycero-3-phosphocholine + CMP (R07389, EC 2.7.8.2). Catalysed by diacylglycerol cholinephosphotransferase: CHPT1; choline/ethanolamine phosphotransferase: CEPT1.
  Acylglycerone phosphate => O-Alkylglycerone phosphate. Acylglycerone phosphate + Long-chain alcohol <=> O-Alkylglycerone phosphate + Long-chain acid anion (R04311, EC 2.5.1.26). Catalysed by alkyldihydroxyacetonephosphate synthase: AGPS (118709195).

[Modules complete in this genome]
  Sulfoglycolipids biosynthesis, ceramide/1-alkyl-2-acylglycerol => sulfatide/seminolipid (M00067)
